Fatty acid metabolism in Colocasia esculenta

Class: Lipid metabolism. Proteins placed by automatic annotation (unreviewed entries).

Other members. Genes: Taro_001241 (A0A843TAE6), Taro_005509 (A0A843TL79), Taro_025167 (A0A843VJR5), Taro_035690 (A0A843WJD7), Taro_047907 (A0A843X5Y1)
